# Coenzyme metabolism > chlorophyll metabolism > chlorophyll catabolism

Organism: Lupinus albus
Source: MapMan bin assignment (PLAZA 5.0)

Coenzyme metabolism > chlorophyll metabolism > chlorophyll catabolism > chlorophyllase (CLH) (2):
Lalb_Chr19g0127931, Lalb_Chr19g0127911

Coenzyme metabolism > chlorophyll metabolism > chlorophyll catabolism > chlorophyll dephytylase (CLD) (1):
Lalb_Chr02g0149821

Coenzyme metabolism > chlorophyll metabolism > chlorophyll catabolism > 7-hydroxymethyl chlorophyll(ide) a reductase (HCAR) (1):
Lalb_Chr01g0011271

Coenzyme metabolism > chlorophyll metabolism > chlorophyll catabolism > chlorophyll b reductase complex (2):
Lalb_Chr24g0397581, Lalb_Chr03g0032311

Coenzyme metabolism > chlorophyll metabolism > chlorophyll catabolism > PAO-phyllobilin pathway (7):
- Lalb_Chr01g0004621
- Lalb_Chr04g0263761
- Lalb_Chr05g0214731
- Lalb_Chr09g0324681
- Lalb_Chr11g0066271
- Lalb_Chr16g0379931
- Lalb_Chr17g0348991

Identifier: 7.13.2
Parent bin: Coenzyme metabolism > chlorophyll metabolism
Child terms with annotated genes: Coenzyme metabolism > chlorophyll metabolism > chlorophyll catabolism > chlorophyllase (CLH) (2); Coenzyme metabolism > chlorophyll metabolism > chlorophyll catabolism > chlorophyll dephytylase (CLD) (1); Coenzyme metabolism > chlorophyll metabolism > chlorophyll catabolism > 7-hydroxymethyl chlorophyll(ide) a reductase (HCAR) (1); Coenzyme metabolism > chlorophyll metabolism > chlorophyll catabolism > chlorophyll b reductase complex (2); Coenzyme metabolism > chlorophyll metabolism > chlorophyll catabolism > PAO-phyllobilin pathway (7)
